# Lysosome - Marmota marmota marmota (Alpine marmot)
KEGG pathway mmma04142
Organism: Marmota marmota marmota (Alpine marmot) (Eukaryotes > Animals > Mammals > Rodents)
Genes are placed on KEGG's reference pathway by orthology. The organism may not use every step.
Class: Cellular Processes > Transport and catabolism

[Genes]
- Pikfyve (107138652): 1-phosphatidylinositol 3-phosphate 5-kinase isoform X4 [K00921; EC 2.7.1.150]
- Lipa (107154461): lysosomal acid lipase/cholesteryl ester hydrolase isoform X2 [K01052; EC 3.1.1.13]
- Ppt1 (107141910): palmitoyl-protein thioesterase 1 isoform X1 [K01074; EC 3.1.2.22]
- Ppt2 (107143755): lysosomal thioesterase PPT2 isoform X1 [K01074; EC 3.1.2.22]
- Nagpa (107146641): N-acetylglucosamine-1-phosphodiester alpha-N-acetylglucosaminidase isoform X1 [K01125; EC 3.1.4.45]
- Galns (107150819): LOW QUALITY PROTEIN: N-acetylgalactosamine-6-sulfatase [K01132; EC 3.1.6.4]
- Arsa (107160257): arylsulfatase A isoform X2 [K01134; EC 3.1.6.8]
- Arsb (107152307): arylsulfatase B [K01135; EC 3.1.6.12]
- Ids (107152559): iduronate 2-sulfatase [K01136; EC 3.1.6.13]
- Gns (107140090): N-acetylglucosamine-6-sulfatase [K01137; EC 3.1.6.14]
- Dnase2 (107145243): deoxyribonuclease-2-alpha [K01158; EC 3.1.22.1]
- Dnase2b (107158291): deoxyribonuclease-2-beta isoform X1 [K01158; EC 3.1.22.1]
- Neu1 (107143738): sialidase-1 [K01186; EC 3.2.1.18]
- Gla (107156258): alpha-galactosidase A isoform X2 [K01189; EC 3.2.1.22]
- Manba (107141353): beta-mannosidase isoform X1 [K01192; EC 3.2.1.25]
- Gusb (107147006): beta-glucuronidase isoform X1 [K01195; EC 3.2.1.31]
- Hyal2 (107143451): hyaluronidase-2 [K01197; EC 3.2.1.35]
- Hyal1 (107143452): hyaluronidase-1 isoform X1 [K01197; EC 3.2.1.35]
- Hyal3 (107143453): hyaluronidase-3 isoform X1 [K01197; EC 3.2.1.35]
- Spam1 (107144414): hyaluronidase PH-20 [K01197; EC 3.2.1.35]
- 107144606: hyaluronidase-4 [K01197; EC 3.2.1.35]
- 107144607: hyaluronidase-1 [K01197; EC 3.2.1.35]
- Gba1 (107156721): lysosomal acid glucosylceramidase [K01201; EC 3.2.1.45]
- Galc (107149758): galactocerebrosidase [K01202; EC 3.2.1.46]
- Naga (107155833): alpha-N-acetylgalactosaminidase [K01204; EC 3.2.1.49]
- Naglu (107150565): alpha-N-acetylglucosaminidase [K01205; EC 3.2.1.50]
- Fuca1 (107142129): tissue alpha-L-fucosidase [K01206; EC 3.2.1.51]
- Fuca2 (107155898): plasma alpha-L-fucosidase isoform X1 [K01206; EC 3.2.1.51]
- Idua (107139069): alpha-L-iduronidase isoform X1 [K01217; EC 3.2.1.76]
- Ctsc (107156624): dipeptidyl peptidase 1 [K01275; EC 3.4.14.1]
- Tpp1 (107135610): tripeptidyl-peptidase 1 [K01279; EC 3.4.14.9]
- 107145301: cathepsin G-like [K01319; EC 3.4.21.20]
- Ctsb (107153856): cathepsin B isoform X1 [K01363; EC 3.4.22.1]
- 107154779: procathepsin L isoform X1 [K01365; EC 3.4.22.15]
- 107157617: procathepsin L [K01365; EC 3.4.22.15]
- 107157645: procathepsin L-like isoform X1 [K01365; EC 3.4.22.15]
- Ctsh (107137898): pro-cathepsin H [K01366; EC 3.4.22.16]
- Ctss (107156835): cathepsin S [K01368; EC 3.4.22.27]
- Lgmn (107150024): legumain [K01369; EC 3.4.22.34]
- Ctsk (107156833): cathepsin K isoform X1 [K01371; EC 3.4.22.38]
- Ctsf (107156981): cathepsin F [K01373; EC 3.4.22.41]
- Ctso (107141287): cathepsin O [K01374; EC 3.4.22.42]
- Ctsd (107156903): cathepsin D [K01379; EC 3.4.23.5]
- Ctse (107140614): cathepsin E [K01382; EC 3.4.23.34]
- Aga (107142698): N(4)-(beta-N-acetylglucosaminyl)-L-asparaginase [K01444; EC 3.5.1.26]
- Sgsh (107157719): LOW QUALITY PROTEIN: N-sulphoglucosamine sulphohydrolase [K01565; EC 3.10.1.1]
- Atp6v1h (107142388): V-type H+-transporting ATPase subunit H [K02144]
- Atp6v1a (107136306): V-type proton ATPase catalytic subunit A [K02145; EC 7.1.2.2]
- Atp6v0d2 (107142302): V-type H+-transporting ATPase subunit d [K02146]
- Atp6v0d1 (107150988): V-type H+-transporting ATPase subunit d [K02146]
- Atp6v1b1 (107137189): V-type H+-transporting ATPase subunit B [K02147]
- Atp6v1b2 (107153951): V-type H+-transporting ATPase subunit B [K02147]
- Atp6v1c2 (107137500): V-type H+-transporting ATPase subunit C [K02148]
- Atp6v1c1 (107142846): V-type H+-transporting ATPase subunit C [K02148]
- Atp6v1d (107146239): V-type H+-transporting ATPase subunit D [K02149]
- Atp6v1e2 (107137117): V-type H+-transporting ATPase subunit E [K02150]
- Atp6v1e1 (107155035): V-type H+-transporting ATPase subunit E [K02150]
- Atp6v1f (107144534): V-type H+-transporting ATPase subunit F [K02151]
- Atp6v1g3 (107140382): V-type H+-transporting ATPase subunit G [K02152]
- Atp6v1g2 (107143712): V-type H+-transporting ATPase subunit G [K02152]
- Atp6v0e2 (107148959): V-type H+-transporting ATPase subunit e [K02153]
- Atp6v0a4 (107149017): V-type H+-transporting ATPase subunit a [K02154]
- Atp6v0a1 (107150568): V-type H+-transporting ATPase subunit a [K02154]
- Atp6v0a2 (107156341): V-type H+-transporting ATPase subunit a [K02154]
- Tcirg1 (107157017): V-type H+-transporting ATPase subunit a [K02154]
- 107144362: V-type H+-transporting ATPase 16kDa proteolipid subunit [K02155]
- Atp6v0b (107141852): V-type H+-transporting ATPase 21kDa proteolipid subunit [K03661]
- Lamtor3 (107141343): ragulator complex protein LAMTOR3 [K04370]
- Clta (107147794): clathrin light chain A isoform X4 [K04644]
- Cltb (107144705): clathrin light chain B isoform X2 [K04645]
- Cltc (107150387): clathrin heavy chain 1 isoform X2 [K04646]
- Cltcl1 (107154713): clathrin heavy chain 2 isoform X2 [K04646]
- Mcoln1 (107157476): mucolipin-1 [K04992]
- Mcoln2 (107158283): mucolipin-2 isoform X1 [K04993]
- Mcoln3 (107158282): mucolipin-3 [K04994]
- Clcn7 (107146751): H(+)\/Cl(-) exchange transporter 7 [K05016]
- Tlr3 (107142654): toll-like receptor 3 [K05401]
- Tlr7 (107144227): toll-like receptor 7 [K05404]
- Abca2 (107159115): ATP-binding cassette sub-family A member 2 [K05642]
- Abca5 (107157198): cholesterol transporter ABCA5 isoform X1 [K05648]
- Abcb9 (107156395): ABC-type oligopeptide transporter ABCB9 isoform X1 [K05656]
- Pla2g15 (107150962): phospholipase A2 group XV isoform X2 [K06129; EC 3.1.1.5]
- Cd63 (107140208): CD63 antigen [K06497]
- Cd68 (107157996): macrosialin [K06501]
- Lamp1 (107140882): lysosome-associated membrane glycoprotein 1 [K06528]
- Lamp2 (107152989): lysosome-associated membrane glycoprotein 2 isoform X1 [K06528]
- Cd164 (107154393): CD164 antigen [K06546]
- Lamp3 (107149443): lysosome-associated membrane glycoprotein 3 isoform X1 [K06562]
- Igf2r (107153168): cation-independent mannose-6-phosphate receptor [K06564]
- Mtor (107155502): serine/threonine-protein kinase mTOR [K07203; EC 2.7.11.1]
- Rptor (107157711): regulatory-associated protein of mTOR isoform X1 [K07204]
- Rab7a (107160097): ras-related protein Rab-7a [K07897; EC 3.6.5.2]
- Arl8a (107140335): ADP-ribosylation factor-like protein 8A [K07955]
- Arl8b (107150046): ADP-ribosylation factor-like protein 8B [K07955]
- Slc2a6 (107159169): solute carrier family 2, facilitated glucose transporter member 6 isoform X1 [K08144]
- Gnptab (107139968): N-acetylglucosamine-1-phosphotransferase subunits alpha/beta isoform X1 [K08239; EC 2.7.8.17]
- Mlst8 (107146712): target of rapamycin complex subunit LST8 isoform X1 [K08266]
- Bloc1s4 (107138998): biogenesis of lysosome-related organelles complex 1 subunit 4 [K08366]
- Stx17 (107147756): syntaxin-17 [K08491]
- Snap29 (107154687): synaptosomal-associated protein 29 isoform X1 [K08509]
- Vamp8 (107159754): vesicle-associated membrane protein 8 [K08512]
- Vamp7 (107161020): vesicle-associated membrane protein 7 isoform X2 [K08515]
- 125611068: vesicle-associated membrane protein 712-like [K08515]
- Napsa (107151219): napsin-A [K08565; EC 3.4.23.-]
- Ctsz (107138132): cathepsin Z [K08568; EC 3.4.18.1]
- Ctsw (107156947): cathepsin W [K08569; EC 3.4.22.-]
- 107147450: transcription factor E3 [K09105]
- Tfe3 (107159840): transcription factor E3 [K09105]
- Mitf (107150120): microphthalmia-associated transcription factor isoform X3 [K09455]
- Gnptg (107146755): N-acetylglucosamine-1-phosphate transferase, gamma subunit [K10087]
- M6pr (107159930): cation-dependent mannose-6-phosphate receptor [K10089]
- Tlr8 (107144229): toll-like receptor 8 [K10170]
- Hgsnat (107160921): heparan-alpha-glucosaminide N-acetyltransferase isoform X1 [K10532; EC 2.3.1.78]
- Telo2 (107146745): telomere length regulation protein [K11137]
- Ap2a1 (107151232): AP-2 complex subunit alpha-1 isoform X1 [K11824]
- Ap2a2 (107157078): AP-2 complex subunit alpha-2 isoform X3 [K11824]
- Ap2b1 (107150332): AP-2 complex subunit beta isoform X1 [K11825]
- Ap2m1 (107154317): AP-2 complex subunit mu isoform X1 [K11826]
- Ap2s1 (107151322): AP-2 complex subunit sigma [K11827]
- Slc17a5 (107143705): sialin isoform X1 [K12301]
- 107135256: LOW QUALITY PROTEIN: ectonucleoside triphosphate diphosphohydrolase 4-like [K12305; EC 3.6.1.6]
- Entpd4 (107153914): ectonucleoside triphosphate diphosphohydrolase 4 isoform X1 [K12305; EC 3.6.1.6]
- Mfsd8 (107136754): major facilitator superfamily domain-containing protein 8 isoform X1 [K12307]
- Glb1 (107145523): beta-galactosidase isoform X1 [K12309; EC 3.2.1.23]
- Ctbs (107158285): di-N-acetylchitobiase [K12310; EC 3.2.1.-]
- Man2b1 (107145227): lysosomal alpha-mannosidase isoform X2 [K12311; EC 3.2.1.24]
- Gaa (107157722): lysosomal alpha-glucosidase [K12316; EC 3.2.1.20]
- Slc11a1 (107138694): LOW QUALITY PROTEIN: natural resistance-associated macrophage protein 1 [K12347]
- Asah1 (107142632): acid ceramidase isoform X2 [K12348; EC 3.5.1.23]
- Smpd1 (107135598): sphingomyelin phosphodiesterase [K12350; EC 3.1.4.12]
- Cln6 (107137590): ceroid-lipofuscinosis neuronal protein 6 [K12359]
- Cln8 (107158194): protein CLN8 [K12360]
- Hexa (107137966): beta-hexosaminidase subunit alpha [K12373; EC 3.2.1.52]
- Hexb (107152275): LOW QUALITY PROTEIN: beta-hexosaminidase subunit beta [K12373; EC 3.2.1.52]
- Psapl1 (107139107): saposin [K12382]
- Psap (107154804): saposin [K12382]
- Gm2a (107148101): ganglioside GM2 activator [K12383]
- Scarb2 (107153711): lysosome membrane protein 2 [K12384]
- Npc1 (107139580): NPC intracellular cholesterol transporter 1 isoform X2 [K12385]
- 107155078: LOW QUALITY PROTEIN: NPC intracellular cholesterol transporter 1-like [K12385]
- Ctns (107159365): cystinosin [K12386]
- Laptm4a (107137053): lysosomal-associated transmembrane protein [K12387]
- Laptm5 (107142036): lysosomal-associated transmembrane protein [K12387]
- Laptm4b (107142820): lysosomal-associated transmembrane protein [K12387]
- Sort1 (107158615): sortilin [K12388]
- Cln3 (107146898): battenin [K12389]
- Cln5 (107153260): ceroid-lipofuscinosis neuronal protein 5 [K12390]
- Ap1g2 (107147926): AP-1 complex subunit gamma-like 2 isoform X1 [K12391]
- Ap1g1 (107150928): AP-1 complex subunit gamma-1 isoform X1 [K12391]
- Ap1b1 (107154583): AP-1 complex subunit beta-1 isoform X3 [K12392]
- Ap1m2 (107145185): AP-1 complex subunit mu-2 isoform X1 [K12393]
- Ap1m1 (107145317): AP-1 complex subunit mu-1 isoform X1 [K12393]
- Ap1s2 (107144248): AP-1 complex subunit sigma-2 isoform X3 [K12394]
- Ap1s1 (107147075): AP-1 complex subunit sigma-1A [K12394]
- Ap1s3 (107138743): AP-1 complex subunit sigma-3 [K12395]
- Ap3d1 (107157263): AP-3 complex subunit delta-1 isoform X3 [K12396]
- Ap3b2 (107148503): AP-3 complex subunit beta-2 [K12397]
- Ap3b1 (107152303): AP-3 complex subunit beta-1 isoform X2 [K12397]
- Ap3m1 (107158150): AP-3 complex subunit mu-1 [K12398]
- Ap3m2 (107159627): AP-3 complex subunit mu-2 [K12398]
- 107138302: AP-3 complex subunit sigma-1 [K12399]
- Ap3s1 (107144647): AP-3 complex subunit sigma-1 isoform X1 [K12399]
- Ap3s2 (107148427): AP-3 complex subunit sigma-2 isoform X1 [K12399]
- Ap4e1 (107138107): AP-4 complex subunit epsilon-1 isoform X2 [K12400]
- Ap4b1 (107156169): AP-4 complex subunit beta-1 isoform X1 [K12401]
- Ap4m1 (107147109): AP-4 complex subunit mu-1 isoform X1 [K12402]
- 107139727: AP-4 complex subunit sigma-1-like [K12403]
- Ap4s1 (107147341): AP-4 complex subunit sigma-1 [K12403]
- Gga1 (107139660): LOW QUALITY PROTEIN: ADP-ribosylation factor-binding protein GGA1 [K12404]
- Gga2 (107146865): ADP-ribosylation factor-binding protein GGA2 isoform X1 [K12404]
- Gga3 (107157786): ADP-ribosylation factor-binding protein GGA3 isoform X2 [K12404]
- Ctsa (107136643): lysosomal protective protein [K13289; EC 3.4.16.5]
- Npc2 (107149199): NPC intracellular cholesterol transporter 2 [K13443]
- Sumf1 (107150040): formylglycine-generating enzyme isoform X1 [K13444; EC 1.8.3.7]
- Tpcn2 (107157035): two pore channel protein 2 isoform X2 [K14077]
- Slc36a4 (107145940): proton-coupled amino acid transporter 4 isoform X3 [K14209]
- Slc36a1 (107148096): proton-coupled amino acid transporter 1 isoform X2 [K14209]
- 107148099: proton-coupled amino acid transporter 2 isoform X1 [K14209]
- Slc36a3 (107148100): proton-coupled amino acid transporter 3 [K14209]
- Acp5 (107145220): tartrate-resistant acid phosphatase type 5 [K14379; EC 3.1.3.2]
- Acp2 (107135808): lysosomal acid phosphatase [K14410; EC 3.1.3.2]
- Slc15a3 (107135885): LOW QUALITY PROTEIN: solute carrier family 15 member 3 [K14638]
- Slc15a4 (107159072): LOW QUALITY PROTEIN: solute carrier family 15 member 4 [K14638]
- Slc38a9 (107151882): sodium-coupled neutral amino acid transporter 9 isoform X1 [K14995]
- Slc29a1 (107143646): equilibrative nucleoside transporter 1 [K15014]
- Slc29a3 (107154807): equilibrative nucleoside transporter 3 [K15014]
- Slc29a2 (107156972): equilibrative nucleoside transporter 2 isoform X1 [K15014]
- Tfeb (107143632): transcription factor EB [K15590]
- Akt1s1 (107151227): proline-rich AKT1 substrate 1 isoform X1 [K16184]
- Rraga (107156502): Ras-related GTP-binding protein A/B [K16185]
- Rragb (107159983): Ras-related GTP-binding protein A/B [K16185]
- Rragc (107141928): Ras-related GTP-binding protein C/D [K16186]
- Rragd (107153786): Ras-related GTP-binding protein C/D [K16186]
- Bloc1s2 (107149796): biogenesis of lysosome-related organelles complex 1 subunit 2 isoform X1 [K16750]
- Tpcn1 (107158658): two pore channel protein 1 [K16896]
- Vps26b (107153525): vacuolar protein sorting-associated protein 26B [K18466]
- Vps26a (107154828): LOW QUALITY PROTEIN: vacuolar protein sorting-associated protein 26A [K18466]
- Vps29 (107156430): vacuolar protein sorting-associated protein 29 isoform X1 [K18467]
- Ap5b1 (107156944): AP-5 complex subunit beta-1 [K19022]
- Ap5s1 (107139681): AP-5 complex subunit sigma-1 [K19024]
- Ap5z1 (107155976): AP-5 complex subunit zeta-1 [K19025]
- Spg11 (107137632): spatacsin [K19026]
- Zfyve26 (107146348): zinc finger FYVE domain-containing protein 26 [K19027]
- Litaf (107146479): lipopolysaccharide-induced tumor necrosis factor-alpha factor [K19363]
- Vps13c (107137603): intermembrane lipid transfer protein VPS13C [K19525]
- Vps13a (107148215): LOW QUALITY PROTEIN: intermembrane lipid transfer protein VPS13A [K19525]
- Snapin (107156773): SNARE-associated protein Snapin isoform X1 [K20002]
- Osbpl2 (107136376): oxysterol-binding protein-related protein 2 isoform X1 [K20174]
- Osbpl1a (107139574): oxysterol-binding protein-related protein 1 isoform X2 [K20174]
- Vps11 (107145788): vacuolar protein sorting-associated protein 11 homolog isoform X1 [K20179]
- Vps16 (107139413): vacuolar protein sorting-associated protein 16 homolog isoform X1 [K20180]
- Vps18 (107138213): vacuolar protein sorting-associated protein 18 homolog [K20181]
- Vps33a (107156403): vacuolar protein sorting-associated protein 33A [K20182]
- Vps39 (107138187): vam6\/Vps39-like protein isoform X1 [K20183]
- Vps41 (107146190): vacuolar protein sorting-associated protein 41 homolog isoform X1 [K20184]
- Bloc1s1 (107140209): biogenesis of lysosome-related organelles complex 1 subunit 1 [K20185]
- Bloc1s3 (107151353): biogenesis of lysosome-related organelles complex 1 subunit 3 isoform X1 [K20186]
- Bloc1s5 (107149235): biogenesis of lysosome-related organelles complex 1 subunit 5 isoform X1 [K20187]
- Bloc1s6 (107138127): biogenesis of lysosome-related organelles complex 1 subunit 6 isoform X1 [K20188]
- Dtnbp1 (107149266): dysbindin isoform X1 [K20189]
- Lamtor1 (107135555): ragulator complex protein LAMTOR1 [K20397]
- 107140350: ragulator complex protein LAMTOR1 [K20397]
- 125617883: ragulator complex protein LAMTOR1 [K20397]
- Lamtor2 (107156700): ragulator complex protein LAMTOR2 [K20398]
- Lamtor4 (107147104): ragulator complex protein LAMTOR4 [K20399]
- Deptor (107142888): DEP domain-containing mTOR-interacting protein [K20402]
- Tti1 (107138186): TELO2-interacting protein 1 [K20403]
- Osbp (107135863): oxysterol-binding protein 1 [K20456]
- Osbpl6 (107138508): oxysterol-binding protein-related protein 6 isoform X1 [K20463]
- Osbpl3 (107146115): oxysterol-binding protein-related protein 3 isoform X1 [K20463]
- Osbpl7 (107160019): oxysterol-binding protein-related protein 7 [K20463]
- Osbpl5 (107156895): oxysterol-binding protein-related protein 5 [K20464]
- Kxd1 (107145359): kxDL motif-containing protein 1 isoform X1 [K20818]
- Borcs5 (107152755): BLOC-1-related complex subunit 5 isoform X1 [K20819]
- 107161068: BLOC-1-related complex subunit 5-like [K20819]
- Borcs6 (107158023): BLOC-1-related complex subunit 6 [K20820]
- Borcs7 (107149846): BLOC-1-related complex subunit 7 isoform X2 [K20821]
- Borcs8 (107145374): BLOC-1-related complex subunit 8 [K20822]
- Slc11a2 (107148631): natural resistance-associated macrophage protein 2 isoform X1 [K21398]
- Fig4 (107154459): polyphosphoinositide phosphatase isoform X1 [K22913; EC 3.1.3.-]
- Plekhm1 (107150673): pleckstrin homology domain-containing family M member 1 [K23282]
- Ostm1 (107154289): osteopetrosis-associated transmembrane protein 1 [K23863]
- Dmxl2 (107138099): dmX-like protein 2 isoform X1 [K24155]
- Rogdi (107146487): protein rogdi [K24628]
- Wdr7 (107139492): WD repeat-containing protein 7 isoform X1 [K24738]
- Tmem175 (107139066): endosomal/lysosomal potassium channel TMEM175 isoform X2 [K24915]
- Lyset (107150057): transmembrane protein 251 isoform X1 [K26747]
- Gpr155 (107136934): integral membrane protein GPR155 isoform X1 [K28455]
- Lamp5 (107160694): lysosome-associated membrane glycoprotein 5 [K28774]
